Pro-survival signaling of neuroprotectin D1
Pan troglodytes pathway, WikiPathways WP5182
This pathway was inferred from Homo sapiens pathway WP5182.gpml (WP5182_r138239) with a 89.0% conversion rate.
Classified as: Alzheimer's disease; Parkinson's disease; retinal pigment epithelial cell; neurodegenerative pathway

Uncompensated oxidative stress triggers neuroprotectin D1 to inhibit caspase activity via the intrinsic mitochondrial pathway and via the stimulation of BIRC3 leading to pro-survival stimuli. By inhibiting the formation of the Bax/Bcl-xL complex in the mitochondrial membrane, NPD1 decreases the release of Cytochrome c leading to a lower pro-apoptotic activity. Furthermore, NPD1 inhibits the internalization of death-inducing signaling complex (DISC) which is involved in the initiation of apoptosis, thereby promoting survival of the cell. The neuroprotective effect of NPD1 therefore contributes to the management of diseases like Alzheimer's disease, stroke, age-related macular degeneration, traumatic brain injury, Parkinson's disease and other neurodegenerations.

How the pathway is wired:
- TNFRSF1A:TRAF2:TRADD:TNF:RIPK1 complex leads to Procaspase-8:RIPK3:TNFRSF1A:TRAF2:TRADD:TNF:RIPK1 complex (inhibited by BIRC3; dashed line)
- Procaspase-8:RIPK3:TNFRSF1A:TRAF2:TRADD:TNF:RIPK1 complex stimulates FADD:TRADD:TRAF2:RIPK1:RIPK3 {P} complex
- Procaspase-8:RIPK3:TNFRSF1A:TRAF2:TRADD:TNF:RIPK1 complex stimulates CASP8
- FADD:TRADD:TRAF2:RIPK1:RIPK3 {P} complex stimulates [Necroptosis]
- CASP8 stimulates (CASP3, CASP7)
- (CASP3, CASP7) stimulates [Apoptosis]
- Uncompensated oxidative stress stimulates NPD1
- NPD1 stimulates BIRC3
- NPD1 stimulates PPP2CB
- BIRC3 inhibits (CASP3, CASP7)
- PPP2CB inhibits BCL2L1 {P}
- BCL2L1 {P} is converted to BCL2L1
- BCL2L1 binds BCL2L1:BAX complex
- TRAF2 modifies RIPK3 {P}
- Procaspase-8 cleaves CASP8 (In the DISC complex, the inactive Procaspase-8 is cleaved into the active compound Caspase-8)
- BAX binds BCL2L1:BAX complex
- mitochondria leads to CYCS (inhibited by [Neuroprotection pathway])
- CYCS stimulates CASP9
- CASP9 stimulates Apoptososome
- Apoptososome stimulates [Apoptosis]

Members (16): PPP2CB, TNFRSF1A, BCL2L1, BIRC3, CASP9, RIPK3, CYCS, TRAF2, CASP3, FADD, CASP8, CASP7, TRADD, BAX, TNF, RIPK1

Compounds: NPD1 (CHEBI:138655)

Linked pathways: Apoptosis; Necroptosis; Neuroprotection pathway
Diagram labels: Retinal pigment epithelial cell; Legend; Protein; Internalization; Metabolite; Pathway; Stimulation; Conversion; Phosphorylates; Binding; Ser-62; Cleavage; Inhibition; Modification; Releases
Notes on components:
- BCL2L1: "Bcl-xL" originally
- CASP9: "Caspase-9" originally
- CYCS: "Cytochrome c" originally
- BCL2L1 {P}: "Bcl-xL" originally
- CASP3: "Caspase-3" originally
- CASP8: "Caspase-8" originally
References:
- Asatryan A et al. (2017) Molecular mechanisms of signaling via the docosanoid neuroprotectin D1 for cellular homeostasis and neuroprotection. J Biol Chem. PMID 28615451